Organism: Ifrita kowaldi. Proteins placed by automatic annotation (unreviewed entries).

Member: 3-hydroxyisobutyryl-CoA hydrolase (EC 3.1.2.4). Genes: Hibch (IFRKOW_R10711, A0A7K6PCS5)
  3-hydroxy-2-methylpropanoyl-CoA + H2O = 3-hydroxy-2-methylpropanoate + CoA + H(+) [RHEA:20888]

Pathway: L-valine degradation (amino-acid degradation) in Ifrita kowaldi.
